DNA replication in Pseudomonas anguilliseptica

Class: Genetic information processing. Proteins placed by automatic annotation (unreviewed entries).

Member: ribonucleoside-diphosphate reductase (EC 1.17.4.1). Genes: SAMN05421553_2947 (A0A1H5BYD9), SAMN05421553_2948 (A0A1H5BZV6)
  a 2'-deoxyribonucleoside 5'-diphosphate + [thioredoxin]-disulfide + H2O = a ribonucleoside 5'-diphosphate + [thioredoxin]-dithiol [RHEA:23252]
